Organism: Mycolicibacterium mucogenicum DSM 44124. Proteins placed by automatic annotation (unreviewed entries).

Member: glutamate--cysteine ligase (EC 6.3.2.2). Genes: egtA (C1S78_026775, A0A8E4R6W0)
  L-cysteine + L-glutamate + ATP = gamma-L-glutamyl-L-cysteine + ADP + phosphate + H(+) [RHEA:13285]
Member: L-histidine N(alpha)-methyltransferase (EC 2.1.1.44). Genes: egtD (C1S78_026760, A0A8E4R6V7)
  L-histidine + 3 S-adenosyl-L-methionine = hercynine + 3 S-adenosyl-L-homocysteine + 3 H(+) [RHEA:38471]
Member: gamma-glutamyl hercynylcysteine S-oxide synthase (EC 1.14.99.50). Genes: egtB (C1S78_026770, A0A8H2JGI8)
  gamma-L-glutamyl-L-cysteine + hercynine + O2 = gamma-L-glutamyl-hercynylcysteine S-oxide + H2O [RHEA:42672]
Member: gamma-glutamyl hercynylcysteine S-oxide hydrolase (EC 3.5.1.118). Genes: egtC (C1S78_026765, A0A8H2JG76)
  gamma-L-glutamyl-hercynylcysteine S-oxide + H2O = S-(hercyn-2-yl)-L-cysteine S-oxide + L-glutamate [RHEA:42684]
Member: hercynylcysteine S-oxide lyase (EC 4.4.1.36). Genes: egtE (C1S78_026755, A0A8H2JHU7)
  S-(hercyn-2-yl)-L-cysteine S-oxide + AH2 + H(+) = ergothioneine + pyruvate + A + NH4(+) [RHEA:42688]

Pathway: ergothioneine biosynthesis (amino-acid biosynthesis) in Mycolicibacterium mucogenicum DSM 44124.
